L-methionine biosynthesis via de novo pathway in Neisseria sicca ATCC 29256

Class: Amino-acid biosynthesis. Proteins placed by automatic annotation (unreviewed entries).

Sub-pathway: L-homoserine from L-aspartate
Step 1 of 3: aspartate kinase (EC 2.7.2.4). Genes: NEISICOT_03291 (C6M9R2)
  L-aspartate + ATP = 4-phospho-L-aspartate + ADP [RHEA:23776]
Step 2 of 3: aspartate-semialdehyde dehydrogenase (EC 1.2.1.11). Genes: asd (NEISICOT_03380, C6M9Z9)
  L-aspartate 4-semialdehyde + phosphate + NADP(+) = 4-phospho-L-aspartate + NADPH + H(+) [RHEA:24284]

Sub-pathway: O-succinyl-L-homoserine from L-homoserine
Step 1 of 1: homoserine O-succinyltransferase (EC 2.3.1.46). Genes: metX (NEISICOT_02558, C6M7P6)
  L-homoserine + succinyl-CoA = O-succinyl-L-homoserine + CoA [RHEA:22008]

Sub-pathway: L-homocysteine from O-succinyl-L-homoserine
Step 1 of 1. Genes: metZ (NEISICOT_01547, C6M4U9)
  O-succinyl-L-homoserine + hydrogen sulfide = L-homocysteine + succinate [RHEA:27826]

Sub-pathway: L-methionine from L-homocysteine (MetE route)
Step 1 of 1: 5-methyltetrahydropteroyltriglutamate--homocysteine S-methyltransferase (EC 2.1.1.14). Genes: metE (NEISICOT_01835, C6M5N6)
  5-methyltetrahydropteroyltri-L-glutamate + L-homocysteine = tetrahydropteroyltri-L-glutamate + L-methionine [RHEA:21196]

Not placed at a step:
Other members. Genes: NEISICOT_00156 (C6M0X9)
